Photosynthesis > photophosphorylation > photosystem II > PS-II complex > component PsbX
Trifolium pratense, MapMan bin assignment (PLAZA 5.0)

Identifier: 1.1.1.2.12
Parent bin: Photosynthesis > photophosphorylation > photosystem II > PS-II complex

Genes assigned to this bin (4):
- TPR.G10915
- TPR.G3573
- TPR.G38854
- TPR.G9447
